Organism: Chlamydomonas reinhardtii
Source: MapMan bin assignment (MapMan 3, JGI v5.5)

50S (1):
- CHLRE_09g405200v5 (uncharacterized protein)

MapMan bin: protein > synthesis > ribosomal protein > eukaryotic > 60S subunit > L13;protein > synthesis > ribosomal protein > prokaryotic > non-organellar
Parent bin: protein > synthesis > ribosomal protein > eukaryotic > 60S subunit > L13;protein > synthesis > ribosomal protein > prokaryotic
Child terms with annotated genes: protein > synthesis > ribosomal protein > eukaryotic > 60S subunit > L13;protein > synthesis > ribosomal protein > prokaryotic > non-organellar > 50S subunit;protein (1)
